Nicotinate and nicotinamide metabolism - Streptomyces nitrosporeus
KEGG pathway snk00760
Organism: Streptomyces nitrosporeus (Prokaryotes > Bacteria > Actinomycetota > Streptomyces)
The steps and any description are KEGG's general ones. This genome's genes are matched to them by orthology.
Class: Metabolism > Metabolism of cofactors and vitamins

[NAD biosynthesis, aspartate => quinolinate => NAD (module M00115, complete in this genome)]
Step 1: L-Aspartate => Iminoaspartate. L-Aspartate + Oxygen <=> Iminoaspartate + Hydrogen peroxide (R00481, EC 1.4.3.16). Catalysed by L-aspartate oxidase: CP967_19080.
Step 2: Iminoaspartate => Quinolinate. Quinolinate + 2 H2O + Orthophosphate <=> Iminoaspartate + Glycerone phosphate (R04292, EC 2.5.1.72). Catalysed by quinolinate synthase: nadA (CP967_25265).
Step 3: Quinolinate => Nicotinate D-ribonucleotide. Nicotinate D-ribonucleotide + Diphosphate + CO2 <=> Quinolinate + 5-Phospho-alpha-D-ribose 1-diphosphate (R03348, EC 2.4.2.19). Catalysed by nicotinate-nucleotide pyrophosphorylase (carboxylating): CP967_19085.
Step 4: Nicotinate D-ribonucleotide <=> Deamino-NAD+. ATP + Nicotinate D-ribonucleotide <=> Diphosphate + Deamino-NAD+ (R03005, EC 2.7.7.1, 2.7.7.18). Catalysed by nicotinate-nucleotide adenylyltransferase: CP967_23375; HTH-type transcriptional regulator, transcriptional repressor of NAD biosynthesis genes: CP967_27505.
Step 5: Deamino-NAD+ => NAD+. ATP + Deamino-NAD+ + Ammonia <=> AMP + Diphosphate + NAD+ (R00189, EC 6.3.1.5). Catalysed by NAD+ synthase: CP967_14590. Alternatively: ATP + Deamino-NAD+ + L-Glutamine + H2O <=> AMP + Diphosphate + NAD+ + L-Glutamate (R00257, EC 6.3.5.1). Catalysed by NAD+ synthase (glutamine-hydrolysing): CP967_24840.

[Further reactions]
* Succinate semialdehyde => Succinate. Succinate semialdehyde + NAD+ + H2O <=> Succinate + NADH + H+ (R00713, EC 1.2.1.16). Catalysed by succinate-semialdehyde dehydrogenase / glutarate-semialdehyde dehydrogenase: CP967_32550, CP967_13010.
* Succinate semialdehyde => Succinate. Succinate semialdehyde + NADP+ + H2O <=> Succinate + NADPH + H+ (R00714, EC 1.2.1.16, 1.2.1.79). Catalysed by succinate-semialdehyde dehydrogenase / glutarate-semialdehyde dehydrogenase: CP967_32550, CP967_13010.
* Nicotinate D-ribonucleotide <=> Nicotinate. Nicotinate D-ribonucleotide + Diphosphate + ADP + Orthophosphate <=> Nicotinate + 5-Phospho-alpha-D-ribose 1-diphosphate + ATP + H2O + H+ (R01724, EC 6.3.4.21). Catalysed by nicotinate phosphoribosyltransferase: CP967_21710.
* Nicotinate D-ribonucleotide => Nicotinate D-ribonucleoside. Nicotinate D-ribonucleotide + H2O <=> Nicotinate D-ribonucleoside + Orthophosphate (R03346, EC 3.1.3.5). Catalysed by 5'-nucleotidase: CP967_15710; 5'-nucleotidase: CP967_22030.
* Nicotinate D-ribonucleoside <=> Nicotinate. Nicotinate D-ribonucleoside + Orthophosphate <=> Nicotinate + alpha-D-Ribose 1-phosphate + H+ (R02295, EC 2.4.2.1). Catalysed by purine-nucleoside phosphorylase: CP967_12250.
* Deamino-NAD+ => Nicotinate D-ribonucleotide. Deamino-NAD+ + H2O <=> AMP + Nicotinate D-ribonucleotide (R03004, EC 3.6.1.22). Catalysed by NAD+ diphosphatase: CP967_11095.
* Nicotinamide => Nicotinate. Nicotinamide + H2O <=> Nicotinate + Ammonia (R01268, EC 3.5.1.19). Catalysed by nicotinamidase/pyrazinamidase: CP967_21705.
* NAD+ => Nicotinamide D-ribonucleotide. NAD+ + H2O <=> AMP + Nicotinamide D-ribonucleotide (R00103, EC 3.6.1.22). Catalysed by NAD+ diphosphatase: CP967_11095.
* Nicotinamide D-ribonucleotide <=> NAD+. ATP + Nicotinamide D-ribonucleotide <=> Diphosphate + NAD+ (R00137, EC 2.7.7.1, 2.7.7.18). Catalysed by nicotinate-nucleotide adenylyltransferase: CP967_23375; HTH-type transcriptional regulator, transcriptional repressor of NAD biosynthesis genes: CP967_27505.
* NAD+ => NADP+. ATP + NAD+ <=> ADP + NADP+ (R00104, EC 2.7.1.23). Catalysed by NAD+ kinase: CP967_27425.
* NAD+ => Nicotinamide. NAD+ + Histone N6-acetyl-L-lysine + H2O <=> Nicotinamide + Histone-L-lysine + O-Acetyl-ADP-ribose + H+ (R10633, EC 2.3.1.286). Catalysed by NAD-dependent protein deacetylase/lipoamidase: CP967_04025.
* NAD+ => Nicotinamide. NAD+ + Protein N6-acetyl-L-lysine + H2O <=> Nicotinamide + Protein lysine + O-Acetyl-ADP-ribose + H+ (R10634, EC 2.3.1.286). Catalysed by NAD-dependent protein deacetylase/lipoamidase: CP967_04025.
* Nicotinamide D-ribonucleotide => Nicotinate D-ribonucleotide. Nicotinamide D-ribonucleotide + H2O <=> Nicotinate D-ribonucleotide + Ammonia (R02322, EC 3.5.1.42). Catalysed by nicotinamide-nucleotide amidase: CP967_07860.
* Nicotinamide D-ribonucleotide => Nicotinamide-beta-riboside. Nicotinamide D-ribonucleotide + H2O <=> Nicotinamide-beta-riboside + Orthophosphate (R02323, EC 3.1.3.5). Catalysed by 5'-nucleotidase: CP967_15710; 5'-nucleotidase: CP967_22030.
* Nicotinamide-beta-riboside <=> Nicotinamide. Nicotinamide-beta-riboside + Orthophosphate <=> Nicotinamide + alpha-D-Ribose 1-phosphate (R02294, EC 2.4.2.1). Catalysed by purine-nucleoside phosphorylase: CP967_12250.
* Nicotinamide-beta-riboside => Nicotinamide D-ribonucleotide. ATP + Nicotinamide-beta-riboside <=> ADP + Nicotinamide D-ribonucleotide (R02324, EC 2.7.1.22). Catalysed by HTH-type transcriptional regulator, transcriptional repressor of NAD biosynthesis genes: CP967_27505.

[Modules complete in this genome]
* NAD biosynthesis, aspartate => quinolinate => NAD (M00115)
